A KEGG organism pathway
Organism: Streptomyces broussonetiae (Prokaryotes > Bacteria > Actinomycetota > Streptomyces)
Projected from a reference pathway through KEGG orthologs, so not all of it need apply to this organism.
Only part of this genome's gene assignments is listed here.

## Reaction sequence 1 (genes listed for only part of it)
Step 1: D-Glucose 1-phosphate => dTDP-glucose. dTTP + D-Glucose 1-phosphate <=> Diphosphate + dTDP-glucose (R02328, EC 2.7.7.24). Catalysed by glucose-1-phosphate thymidylyltransferase: rfbA (GQF42_07600).
Step 2: dTDP-glucose => dTDP-4-oxo-6-deoxy-D-glucose. dTDP-glucose <=> dTDP-4-oxo-6-deoxy-D-glucose + H2O (R06513, EC 4.2.1.46). Catalysed by dTDP-glucose 4,6-dehydratase: rfbB (GQF42_07605), rfbB (GQF42_39470).
Step 3: dTDP-4-oxo-6-deoxy-D-glucose <=> dTDP-4-dehydro-beta-L-rhamnose (R06514, EC 5.1.3.13). Catalysed by dTDP-4-dehydrorhamnose 3,5-epimerase: GQF42_07450.
Step 4: dTDP-4-dehydro-beta-L-rhamnose => dTDP-L-rhamnose. Reaction R02777.

## Further reactions
* N-Acetyl-D-mannosamine 6-phosphate <=> N-Acetylneuraminate 9-phosphate. N-Acetylneuraminate 9-phosphate + Orthophosphate <=> N-Acetyl-D-mannosamine 6-phosphate + Phosphoenolpyruvate + H2O (R04435, EC 2.5.1.56). Catalysed by N-acetylneuraminate synthase: GQF42_26950.
* N-Acetyl-D-mannosamine => N-Acetylneuraminate. N-Acetylneuraminate + Orthophosphate <=> N-Acetyl-D-mannosamine + Phosphoenolpyruvate + H2O (R01804, EC 2.5.1.56). Catalysed by N-acetylneuraminate synthase: GQF42_26950.
* D-Mannose 1-phosphate <=> GDP-mannose. GTP + D-Mannose 1-phosphate <=> Diphosphate + GDP-mannose (R00885, EC 2.7.7.13). Catalysed by mannose-1-phosphate guanylyltransferase / phosphomannomutase: GQF42_09465.
* D-Glucose 1-phosphate <=> UDP-glucose. UTP + D-Glucose 1-phosphate <=> Diphosphate + UDP-glucose (R00289, EC 2.7.7.9). Catalysed by UTP--glucose-1-phosphate uridylyltransferase: galU (GQF42_09120), galU (GQF42_19700).
* N-Acetyl-alpha-D-glucosamine 1-phosphate => UDP-N-acetyl-alpha-D-glucosamine. UTP + N-Acetyl-alpha-D-glucosamine 1-phosphate <=> Diphosphate + UDP-N-acetyl-alpha-D-glucosamine (R00416, EC 2.7.7.23). Catalysed by bifunctional UDP-N-acetylglucosamine pyrophosphorylase / glucosamine-1-phosphate N-acetyltransferase: glmU (GQF42_19370).

The pathway described above: O-Antigen nucleotide sugar biosynthesis - Streptomyces broussonetiae
KEGG pathway sbro00541
Class: Metabolism > Glycan biosynthesis and metabolism
